folate polyglutamylation

Organism: Aquilegia coerulea
Source: AcoeruleaCyc enzyme list, placed on PMN pathways by enzyme name (computationally predicted pathway/genome database)

Identifier: PWY-2161
Pathway class: Folate Biosynthesis
Evidence in the reference record: experimental

Summary (from the reference record of this pathway):
General background: Folates act as carriers of one-carbon units in bacterial, mammalian and plant tissues and have been found central to the biosynthesis of various elemental compounds, including glycine, methionine, formylmethionine, thymidylate, pantothenate and purine nucleotides [PMID 11337394]. Polyglutamylation of folates up to seven glutamates appears to be crucial since the turnover rate of those compounds is markedly increased [PMID 9190084] and meets the high demands for folates as observed in plants [PMID 11960743]. The turnover of polyglutamylated folates is realized in various pathways (see folate polyglutamylation II) ensuring the recycling and interconversion of those at high costs produced metabolites. The broad variety of folates biosynthesized in tetrahydrofolate biosynthesis II or folate transformations II form the substrates for the polyglutamylation (this pathway) and the pathway transforming the various folate species (see folate transformations I). About the pathway: Polyglutamylation probably takes place after the reduction step of dihydrofoalate to tetrahydrofolate inclusive the subsequent conversion of related derivatives. The addition of glutamate residues to folate occurs via γ-carboxy-links that represent a specific bond which cannot be cleaved by peptidases or proteases specific for α-carboxyl-linked peptide bonds and require the catalytic specificity of gamma-glutamyl hydrolase. The serine hydroxymethyltransferase converts 5,10-methylene-THF to tetrahydrofolate and possesses also a second catalytic activity converting 5,10-methenyl-tetrahydrofolate to 5-formyl-tetrahydrofolate in the presence of glycine [PMID 2201683] [PMID 1536856]. In the next reaction(s) folylpolyglutamate synthase catalyzes the stepwise formation of polyglutamates from various folates [PMID 11752472] which range from terahydrofolate polyglutamates over N10formyl-tetrahydrofolates to 5,10-methylene-tetrahydrofolates. The intermediary step of the reversible formation of N10formyl-tetrahydrofolate from tetrahydrofolate is carried out by formate-tetrahydrofolate ligase (syn. 10-formyl-THF synthetase) which has been demonstrated to possess a monofunctional activity in plants in contrast to the trifunctional complex in other eucaryotes [PMID 1644815] [PMID 12668769].

Reaction steps:
1. a tetrahydrofolate + ATP + formate <=> an N10-formyltetrahydrofolate + ADP + phosphate (EC 6.3.4.3; FORMATETHFLIG-RXN)
   enzyme: formate:tetrahydropteroylpolyglutamate ligase, encoded by Aqcoe2G010700, Aqcoe2G011000
2. an N10-formyltetrahydrofolate + L-glutamate + ATP => an N10-formyltetrahydrofolate + ADP + phosphate (EC 6.3.2.17; FORMYLTHFGLUSYNTH-RXN)
   enzyme: 10-formyl-tetrahydrofolylpolyglutamate synthetase, encoded by Aqcoe1G096900
3. L-serine + a tetrahydrofolate <=> glycine + a 5,10-methylenetetrahydrofolate + H2O (EC 2.1.2.1; GLYOHMETRANS-RXN)
   enzyme: 5,10-methylenetetrahydrofolate:glycine hydroxymethyltransferase, encoded by Aqcoe6G069100, Aqcoe2G405000, Aqcoe6G016600, Aqcoe1G205800
4. a 5,10-methylenetetrahydrofolate + L-glutamate + ATP => a 5,10-methylenetetrahydrofolate + ADP + phosphate (EC 6.3.2.17; RXN0-2921)
   no enzyme is linked to this step in the database
5. a tetrahydrofolate + L-glutamate + ATP => a tetrahydrofolate + ADP + phosphate (EC 6.3.2.17; FOLYLPOLYGLUTAMATESYNTH-RXN)
   enzyme: folylpoly-alpha-glutamate synthetase, encoded by Aqcoe1G096900

Genes (7): Aqcoe2G010700, Aqcoe2G011000, Aqcoe1G096900, Aqcoe6G069100, Aqcoe2G405000, Aqcoe6G016600, Aqcoe1G205800
